Corynebacterium-Pseudopelargi (paromita98/RECONSTRUCTION-OF-GENOME-SCALE-METABOLIC-MODEL): NAD phosphorylation and dephosphorylation
Organism: Corynebacterium pseudopelargi
11 reactions and 2 genes.

1. ATP:NAD+ 2'-phosphotransferase, EC 2.7.1.23
   ATP + NAD => H+ + ADP + NADP  (cytosol)
   Genes: NZ_CP033898_1_1298153_1297260

2. Glycerone phosphate phosphohydrolase (alkaline optimum), EC 3.1.3.2
   H2O + Glycerone-phosphate => Phosphate + Glycerone  (cytosol)
   Genes: NZ_CP033898_1_267954_269054

3. thiamin monophosphate phosphohydrolase, EC 3.1.3.2
   H2O + Thiamine phosphate => Phosphate + Thiamin  (cytosol)
   Genes: NZ_CP033898_1_267954_269054

4. 4-Nitrophenyl phosphate phosphohydrolase, EC 3.1.3.2
   H2O + 4-Nitrophenyl phosphate => Phosphate + PNP  (cytosol)
   Genes: NZ_CP033898_1_267954_269054

5. 2-Amino-4-hydroxy-6-(erythro-1,2,3-trihydroxypropyl) dihydropteridine triphosphate phosphohydrolase (alkaline optimum), EC 3.1.3.2, 3.1.3.1
   3 H2O + 7,8-Dihydroneopterin 3'-triphosphate => 3 Phosphate + 2 H+ + Dihydroneopterin  (cytosol)
   Genes: NZ_CP033898_1_267954_269054

6. NAD kinase (GTP), EC 2.7.1.23
   NAD + GTP => H+ + NADP + GDP  (cytosol)
   Genes: NZ_CP033898_1_1298153_1297260

7. NAD kinase (dATP), EC 2.7.1.23
   NAD + dATP => H+ + NADP + dADP  (cytosol)
   Genes: NZ_CP033898_1_1298153_1297260

8. NAD kinase (dGTP), EC 2.7.1.23
   NAD + dGTP => H+ + NADP + dGDP  (cytosol)
   Genes: NZ_CP033898_1_1298153_1297260

9. NAD kinase (dCTP), EC 2.7.1.23
   NAD + dCTP => H+ + NADP + dCDP  (cytosol)
   Genes: NZ_CP033898_1_1298153_1297260

10. NAD kinase (dTTP), EC 2.7.1.23
   NAD + TTP => H+ + NADP + dTDP  (cytosol)
   Genes: NZ_CP033898_1_1298153_1297260

11. alkaline phosphatase, EC 3.1.3.2, 3.1.3.1
   H2O + ethylphosphate => Phosphate + Ethanol  (cytosol)
   Genes: NZ_CP033898_1_267954_269054